Organism: Balneicella halophila. Proteins placed by automatic annotation (unreviewed entries).

Sub-pathway: S-adenosyl-L-methionine from L-methionine
Step 1 of 1: methionine adenosyltransferase (EC 2.5.1.6). Genes: metK (C7377_1206, A0A7L4UP41)
  L-methionine + ATP + H2O = S-adenosyl-L-methionine + phosphate + diphosphate [RHEA:21080]

Pathway: S-adenosyl-L-methionine biosynthesis (amino-acid biosynthesis) in Balneicella halophila.
